Clusters of the STRING functional association network
Organism: Streptomyces platensis

Mixed, incl. RapZ-like family, and RbpA superfamily: rbpA_2, OSY38065.1, OSY38066.1, OSY36609.1, OSY36610.1, OSY36611.1
N-6 DNA Methylase, and Type I restriction modification DNA specificity domain superfamily: OSY36319.1, OSY36320.1, OSY36321.1, OSY36322.1, OSY36323.1
Mostly uncharacterized, incl. TauD/TfdA-like domain, and Biosynthesis of various secondary metabolites - part 3: OSY48352.1, OSY48122.1, OSY47419.1, albA, OSY47421.1, kamA_2, btrR_1, OSY47424.1, OSY47425.1, OSY47426.1, OSY47428.1, mppJ, OSY47136.1, OSY47190.1, OSY47191.1, asnB, OSY47193.1, OSY47194.1, asnO_2, sbnA_1, OSY47212.1, OSY47213.1, nhaS3_2, rbmH_1, rebH, OSY46822.1, OSY46823.1, OSY46577.1, OSY46477.1, OSY45888.1, OSY45448.1, OSY45449.1, OSY44717.1, OSY40234.1, OSY40235.1, OSY40236.1, OSY40010.1, OSY39013.1, OSY39014.1, OSY38816.1, OSY38293.1, OSY38294.1, OSY37657.1, mhqR_4, OSY36908.1, OSY36909.1, OSY36795.1, OSY36796.1, OSY36797.1
Mostly uncharacterized, incl. TauD/TfdA-like domain, and Biosynthesis of various secondary metabolites - part 3: OSY48352.1, OSY48122.1, mppJ, OSY47190.1, OSY47191.1, asnB, OSY47193.1, OSY47194.1, asnO_2, sbnA_1, OSY47212.1, OSY47213.1, nhaS3_2, rbmH_1, rebH, OSY46577.1, OSY45448.1, OSY45449.1, OSY40234.1, OSY40235.1, OSY40236.1, OSY40010.1, OSY39013.1, OSY39014.1, OSY37657.1, OSY36908.1, OSY36909.1, OSY36795.1, OSY36796.1, OSY36797.1
Mostly uncharacterized, incl. TauD/TfdA-like domain, and Biosynthesis of various secondary metabolites - part 3: OSY48352.1, OSY48122.1, mppJ, OSY47190.1, OSY47191.1, asnB, OSY47193.1, OSY47194.1, asnO_2, sbnA_1, OSY47212.1, OSY47213.1, nhaS3_2, rbmH_1, rebH, OSY46577.1, OSY45448.1, OSY45449.1, OSY36908.1, OSY36909.1, OSY36795.1, OSY36796.1, OSY36797.1
Mixed, incl. TauD/TfdA-like domain, and Biosynthesis of various secondary metabolites - part 3: OSY48352.1, OSY48122.1, mppJ, asnO_2, sbnA_1, OSY47212.1, OSY47213.1, nhaS3_2, rbmH_1, rebH, OSY46577.1, OSY45448.1, OSY45449.1, OSY36908.1, OSY36909.1, OSY36795.1, OSY36796.1, OSY36797.1
Mixed, incl. Putative methyltransferase , and Galactose oxidase/kelch, beta-propeller: OSY48352.1, OSY48122.1, mppJ, OSY46577.1, OSY36795.1, OSY36796.1, OSY36797.1
Mixed, incl. TauD/TfdA-like domain, and Tryptophan halogenase: asnO_2, sbnA_1, OSY47212.1, OSY47213.1, nhaS3_2, rbmH_1, rebH
Mixed, incl. Regulation of carbohydrate metabolic process, and Asparagine synthase: OSY47190.1, OSY47191.1, asnB, OSY47193.1, OSY47194.1
Mixed, incl. Thiazole synthase activity, and NB-ARC: OSY40234.1, OSY40235.1, OSY40236.1, OSY40010.1, OSY37657.1
Mostly uncharacterized, incl. Radical SAM, and Rv2632c-like: OSY47419.1, albA, OSY47421.1, kamA_2, btrR_1, OSY47424.1, OSY47425.1, OSY47426.1, OSY47428.1, OSY47136.1, OSY46822.1, OSY46823.1, OSY46477.1, OSY45888.1, OSY44717.1, OSY38816.1, OSY38293.1, OSY38294.1, mhqR_4
Mixed, incl. Rv2632c-like, and Ricin B, lectin domain: OSY46822.1, OSY46823.1, OSY46477.1, OSY44717.1, OSY38816.1, mhqR_4
Acyl-CoA dehydrogenase, C-terminal domain, and Riboflavin reductase (NADPH) activity: ppsC_1, hsaA_1, OSY46798.1, hsaA_2, hsaB
Mixed, incl. Radical SAM superfamily, and Tricarboxylic acid metabolic process: albA, kamA_2, btrR_1, OSY47424.1, OSY47425.1
Mixed, incl. Phosphoesterase, and Cellular response to aldehyde: mug, OSY48206.1, OSY48207.1, OSY48208.1, OSY48237.1, OSY47985.1, OSY47987.1, OSY48085.1, OSY48086.1, OSY48115.1, OSY48116.1, yodF_1, OSY47558.1, dasR, OSY47274.1, lysX_1, OSY47280.1, OSY47281.1, bigR, OSY47289.1, OSY46919.1, OSY46790.1, plcN_1, OSY46625.1, lysS, plcN_2, yidA_1, ssuD_2, htpX-2, OSY45720.1, OSY45722.1, sadH_3, OSY45724.1, yxlF_2, OSY45726.1, yxlF_3, OSY45728.1, stp_8, asnC_3, OSY45738.1, OSY45615.1, OSY45417.1, plcN_3, OSY44959.1, lysX_3, OSY44810.1, OSY44503.1, OSY40678.1, OSY38619.1, OSY38620.1, betI_5, OSY38622.1, OSY35859.1, OSY35568.1, OSY35383.1, OSY35384.1, acuR_3, OSY35386.1, OSY35059.1
Mixed, incl. Phosphoesterase, and Peptidase C70, AvrRpt2: mug, OSY48206.1, OSY48207.1, OSY48208.1, OSY47985.1, OSY47987.1, OSY48085.1, OSY48086.1, yodF_1, OSY47558.1, dasR, bigR, OSY47289.1, plcN_1, OSY46625.1, plcN_2, OSY45417.1, plcN_3, OSY44810.1, OSY44503.1, OSY38619.1, OSY38620.1, betI_5, OSY38622.1, OSY35859.1, OSY35383.1, OSY35384.1, acuR_3, OSY35386.1, OSY35059.1
Mostly uncharacterized, incl. Peptidase C70, AvrRpt2, and Regulation of protein adenylylation: OSY47985.1, OSY47987.1, OSY48085.1, OSY48086.1, bigR, OSY47289.1, OSY44810.1, OSY44503.1, OSY38619.1, OSY38620.1, betI_5, OSY38622.1, OSY35859.1, OSY35383.1, OSY35384.1, acuR_3, OSY35386.1, OSY35059.1
Mostly uncharacterized, incl. Peptidase C70, AvrRpt2, and Regulation of protein adenylylation: OSY47985.1, OSY47987.1, OSY48085.1, OSY48086.1, OSY44503.1, OSY35859.1, OSY35383.1, OSY35384.1, acuR_3, OSY35386.1, OSY35059.1
Mixed, incl. Twin-arginine translocation pathway, signal sequence, bacterial/archaeal, and Acid phosphatase activity: OSY47985.1, OSY47987.1, OSY44503.1, OSY35859.1, OSY35059.1
Mixed, incl. Phosphoesterase, and Protein of unknown function DUF3311: mug, OSY48206.1, OSY48207.1, OSY48208.1, yodF_1, OSY47558.1, dasR, plcN_1, OSY46625.1, plcN_2, OSY45417.1, plcN_3
Phosphoesterase: plcN_1, OSY46625.1, plcN_2, OSY45417.1, plcN_3
Mixed, incl. Putative esterase, and S-(hydroxymethyl)mycothiol dehydrogenase: OSY48237.1, OSY48115.1, OSY48116.1, OSY47274.1, lysX_1, OSY47280.1, OSY47281.1, OSY46919.1, OSY46790.1, lysS, yidA_1, ssuD_2, htpX-2, OSY45720.1, OSY45722.1, sadH_3, OSY45724.1, yxlF_2, OSY45726.1, yxlF_3, OSY45728.1, stp_8, asnC_3, OSY45738.1, OSY45615.1, OSY44959.1, lysX_3, OSY40678.1, OSY35568.1
Mixed, incl. D-Alanine metabolism, and Riboflavin reductase (NADPH) activity: rbmH_2, ydbM, acdA_8, OSY38830.1, OSY38832.1
Mixed, incl. ABC-2 family transporter protein, and Peptidase M48, protease HtpX, putative: yidA_1, ssuD_2, htpX-2, OSY45720.1, OSY45722.1, sadH_3, OSY45724.1, yxlF_2, OSY45726.1, yxlF_3, OSY45728.1, stp_8, asnC_3, OSY45738.1, OSY44959.1
Mixed, incl. ABC-2 family transporter protein, and Serine aminopeptidase, S33: OSY45722.1, sadH_3, OSY45724.1, yxlF_2, OSY45726.1, yxlF_3, OSY45728.1, OSY44959.1
Mixed, incl. Putative esterase, and S-(hydroxymethyl)mycothiol dehydrogenase: OSY48237.1, OSY48115.1, OSY48116.1, OSY47274.1, lysX_1, OSY46919.1, OSY46790.1, lysS, OSY45615.1, lysX_3, OSY40678.1, OSY35568.1
Cellular response to aldehyde: OSY48237.1, OSY46919.1, OSY46790.1, OSY45615.1, OSY35568.1
Mixed, incl. Protease binding, and N-acetylglucosaminylinositol deacetylase activity: tam_1, mshB_1, OSY48515.1, OSY48516.1, OSY48517.1, OSY47813.1, OSY45378.1, phoA_2, OSY34723.1, OSY34724.1
Mixed, incl. N-acetylglucosaminylinositol deacetylase activity, and Methyltransferase domain: tam_1, mshB_1, OSY48515.1, OSY48516.1, OSY48517.1
Mixed, incl. Protease binding, and Alkaline phosphatase activity: OSY47813.1, OSY45378.1, phoA_2, OSY34723.1, OSY34724.1
Mixed, incl. Peptidase S1, PA clan, chymotrypsin-like fold, and Peptidoglycan muralytic activity: acm_1, OSY46993.1, OSY46662.1, dinF, OSY46671.1, OSY46371.1, cwhA_1, OSY46475.1, OSY46492.1, OSY45866.1, OSY45693.1, OSY45686.1, cwhA_2, OSY45412.1, OSY45447.1, pucR_3, OSY45159.1, OSY45163.1, OSY45167.1, OSY45072.1, OSY44388.1, OSY44278.1, OSY43717.1, OSY41169.1, OSY40873.1, OSY40026.1, OSY38643.1, pucR_8, OSY38414.1, OSY37526.1, OSY37527.1, cutA, OSY37529.1, OSY37030.1, lyc, OSY35711.1, OSY35644.1, OSY35645.1, OSY35646.1, OSY35647.1, OSY35648.1, OSY35649.1, OSY35650.1, OSY35651.1, aac, cwhA_3, mnmA, OSY34838.1
Mixed, incl. Peptidase S1, PA clan, chymotrypsin-like fold, and Peptidoglycan muralytic activity: acm_1, OSY46993.1, OSY46662.1, dinF, OSY46671.1, OSY46371.1, cwhA_1, OSY46475.1, OSY46492.1, OSY45866.1, OSY45693.1, OSY45686.1, cwhA_2, OSY45412.1, OSY45447.1, pucR_3, OSY45159.1, OSY45163.1, OSY45167.1, OSY45072.1, OSY44388.1, OSY44278.1, OSY43717.1, OSY41169.1, OSY40873.1, OSY40026.1, OSY38643.1, pucR_8, OSY38414.1, OSY37526.1, OSY37527.1, cutA, OSY37529.1, OSY37030.1, lyc, OSY35711.1, aac, cwhA_3, mnmA, OSY34838.1
Mixed, incl. Peptidase S1, PA clan, chymotrypsin-like fold, and Peptidoglycan muralytic activity: acm_1, OSY46662.1, dinF, OSY46671.1, OSY46371.1, cwhA_1, OSY46475.1, OSY46492.1, OSY45866.1, OSY45686.1, cwhA_2, OSY45412.1, OSY45447.1, OSY45072.1, OSY44388.1, OSY44278.1, OSY43717.1, OSY41169.1, OSY40873.1, OSY40026.1, OSY38414.1, OSY37526.1, OSY37527.1, cutA, OSY37529.1, OSY37030.1, lyc, OSY35711.1, cwhA_3, mnmA, OSY34838.1
Peptidase S1, PA clan, chymotrypsin-like fold, and Peptidase_C39 like family: dinF, OSY46671.1, OSY46475.1, OSY46492.1, OSY45866.1, OSY45686.1, OSY45447.1, OSY45072.1, OSY44388.1, OSY43717.1, OSY41169.1, OSY40873.1, OSY40026.1, OSY38414.1, OSY37526.1, OSY37527.1, cutA, OSY37529.1, OSY37030.1, OSY34838.1
Peptidase S1, PA clan, chymotrypsin-like fold, and Peptidase_C39 like family: dinF, OSY46671.1, OSY46492.1, OSY45866.1, OSY45686.1, OSY45447.1, OSY45072.1, OSY44388.1, OSY41169.1, OSY40873.1, OSY40026.1, OSY38414.1, OSY34838.1
Peptidase S1, PA clan, chymotrypsin-like fold: OSY46492.1, OSY45447.1, OSY45072.1, OSY44388.1, OSY41169.1, OSY40873.1, OSY38414.1, OSY34838.1
Mixed, incl. Ami_2, and Lytic transglycosylase activity: OSY46662.1, OSY46371.1, cwhA_1, cwhA_2, OSY45412.1, OSY44278.1, OSY35711.1
Mixed, incl. Corrinoid adenosyltransferase PduO/GlcC-like, and Purine catabolism PurC-like domain: OSY46993.1, OSY45693.1, OSY45163.1, OSY45167.1, OSY38643.1, pucR_8
Mixed, incl. RNA polymerase sigma-E factor, actinobacteria, and Alpha/beta hydrolase fold: catD_5, bepR, OSY45789.1, sigE_1, OSY45813.1
Mixed, incl. FAD-NAD(P)-binding, and Domain of unknown function DUF1524: OSY35646.1, OSY35647.1, OSY35648.1, OSY35649.1, OSY35650.1, OSY35651.1
